A KEGG organism pathway
Organism: Vigna radiata (mung bean) (Eukaryotes > Plants > Eudicots > Pea family)
Derived from the reference map by orthology, which does not show that the pathway is active here.

[Genes]
  106753915: tubulin alpha-1 chain [K07374]
  106759580: tubulin alpha-3 chain-like [K07374]
  106762312: tubulin alpha chain [K07374]
  106768475: tubulin alpha chain [K07374]
  106772099: tubulin alpha-1 chain [K07374]
  106777927: tubulin alpha-1 chain [K07374]
  106779813: tubulin alpha-3 chain [K07374]
  106752872: tubulin beta chain [K07375]
  106761971: tubulin beta chain [K07375]
  106763181: tubulin beta chain-like [K07375]
  106765173: tubulin beta chain [K07375]
  106767911: tubulin beta-1 chain [K07375]
  106771872: tubulin beta-1 chain [K07375]
  106774069: tubulin beta-2 chain [K07375]
  106775745: tubulin beta chain [K07375]
  106754634: dynein light chain, cytoplasmic [K10418]
  106755918: dynein light chain 2, cytoplasmic [K10418]
  106760221: dynein light chain 2, cytoplasmic-like [K10418]
  106760222: dynein light chain 2, cytoplasmic-like [K10418]
  106762157: probable dynein light chain [K10418]
  106767488: dynein light chain LC6, flagellar outer arm [K10418]
  106767782: dynein light chain 1, cytoplasmic [K10418]
  106767915: uncharacterized protein LOC106767915 [K10418]
  106768137: dynein light chain LC6, flagellar outer arm-like [K10418]
  106780546: uncharacterized protein LOC106780546 [K10418]
  106754214: rac-like GTP-binding protein RAC2 [K04392]
  106756068: rac-like GTP-binding protein RAC1 [K04392]
  106760762: rac-like GTP-binding protein RAC1 [K04392]
  106760785: rac-like GTP-binding protein ARAC8 [K04392]
  106762184: rac-like GTP-binding protein RAC1 [K04392]
  106766750: rac-like GTP-binding protein RHO1 [K04392]
  106766755: rac-like GTP-binding protein RAC13 [K04392]
  106766827: rac-like GTP-binding protein RAC1 isoform X1 [K04392]
  106771278: rac-like GTP-binding protein ARAC7 isoform X1 [K04392]
  106777517: rac-like GTP-binding protein RHO1 [K04392]
  106780615: rac-like GTP-binding protein RAC2 [K04392]
  106775854: shaggy-related protein kinase kappa isoform X1 [K03083; EC 2.7.11.26]
  106780120: actin-related protein 2 [K17260]
  106767620: actin-related protein 3 [K18584]
  106767621: actin-related protein 3 [K18584]
  106759620: actin-related protein 2/3 complex subunit 1B isoform X2 [K05757]
  106779028: actin-related protein 2/3 complex subunit 1B isoform X2 [K05757]
  106769297: actin-related protein 2/3 complex subunit 2A [K05758]
  106772592: actin-related protein 2/3 complex subunit 2B isoform X1 [K05758]
  106767252: actin-related protein 2/3 complex subunit 3 [K05756]
  106769271: actin-related protein 2/3 complex subunit 3 isoform X2 [K05756]
  106770859: actin-related protein 2/3 complex subunit 4 isoform X1 [K05755]
  106773788: actin-related protein 2/3 complex subunit 5A-like [K05754]
  106773902: actin-related protein 2/3 complex subunit 5A isoform X2 [K05754]
  106756467: mitogen-activated protein kinase homolog NTF6 [K04371; EC 2.7.11.24]
  106771878: 3-phosphoinositide-dependent protein kinase 2 [K06276; EC 2.7.11.1]
  106769008: afadin- and alpha-actinin-binding protein [K06085]
  106763728: mitogen-activated protein kinase kinase 6 [K04368; EC 2.7.12.2]

The pathway described above: IgSF CAM signaling - Vigna radiata (mung bean)
KEGG pathway vra04517
